Organism: Utricularia gibba
Source: MapMan bin assignment (PLAZA 5.0)

Genes assigned to this bin (1):
- unitig_747.g21618

MapMan bin: Protein homeostasis > autophagy > phagophore expansion > ATG8-binding cargo receptor activities > cargo receptor protein (ATI3)
Identifier: 19.3.3.1.3
Parent bin: Protein homeostasis > autophagy > phagophore expansion > ATG8-binding cargo receptor activities
